Organism: Brassica napus
Source: MapMan bin assignment (PLAZA 5.0)

Genes assigned to this bin (2):
- C06p47380
- A07p39190

MapMan bin: Protein translocation > nucleus > nucleocytoplasmic transport > nuclear pore complex (NPC) > transmembrane ring > nucleoporin (NDC1)
Identifier: 23.5.1.1.4.2
Parent bin: Protein translocation > nucleus > nucleocytoplasmic transport > nuclear pore complex (NPC) > transmembrane ring
